L-kynurenine degradation in Maribacter caenipelagi

Class: Amino-acid degradation. Proteins placed by automatic annotation (unreviewed entries).

Sub-pathway: L-alanine and anthranilate from L-kynurenine
Step 1 of 1: kynureninase (EC 3.7.1.3). Genes: kynU (DFQ03_3589, A0A4R7CT41)
  3-hydroxy-L-kynurenine + H2O = 3-hydroxyanthranilate + L-alanine + H(+) [RHEA:25143]
  L-kynurenine + H2O = anthranilate + L-alanine + H(+) [RHEA:16813]
